Pentose phosphate pathway in Tangfeifania diversioriginum

Class: Carbohydrate degradation. Proteins placed by automatic annotation (unreviewed entries).

Sub-pathway: D-ribulose 5-phosphate from D-glucose 6-phosphate (oxidative stage)
Step 1 of 3: glucose-6-phosphate dehydrogenase (NADP(+)) (EC 1.1.1.49); glucose-6-phosphate dehydrogenase [NAD(P)(+)] (EC 1.1.1.363). Genes: zwf (SAMN05444280_10779, A0A1M6EQF8)
  D-glucose 6-phosphate + NADP(+) = 6-phospho-D-glucono-1,5-lactone + NADPH + H(+) [RHEA:15841]
Step 2 of 3: 6-phosphogluconolactonase (EC 3.1.1.31). Genes: pgl (SAMN05444280_10778, A0A1M6EQ95)
  6-phospho-D-glucono-1,5-lactone + H2O = 6-phospho-D-gluconate + H(+) [RHEA:12556]
Step 3 of 3: phosphogluconate dehydrogenase (NADP(+)-dependent, decarboxylating) (EC 1.1.1.44). Genes: SAMN05444280_10749 (A0A1M6EMD3)
  6-phospho-D-gluconate + NADP(+) = D-ribulose 5-phosphate + CO2 + NADPH [RHEA:10116]
